# Photosynthesis

Organism: Vanilla planifolia
Source: MapMan bin assignment (PLAZA 5.0)

Photosynthesis > photophosphorylation (163):
HPP92_000317, HPP92_000647, HPP92_000679, HPP92_000699, HPP92_000863, HPP92_000866, HPP92_001215, HPP92_001354, HPP92_001363, HPP92_001512, HPP92_001585, HPP92_001768, HPP92_001796, HPP92_001823, HPP92_001905, HPP92_001948, HPP92_001956, HPP92_002073, HPP92_002333, HPP92_002496, HPP92_002538, HPP92_002649, HPP92_002942, HPP92_003871, HPP92_003896,
HPP92_004308, HPP92_004373, HPP92_004594, HPP92_004744, HPP92_004745, HPP92_004768, HPP92_004887, HPP92_004907, HPP92_006444, HPP92_006775, HPP92_006953, HPP92_007488, HPP92_007986, HPP92_008024, HPP92_008047, HPP92_008072, HPP92_008468, HPP92_008537, HPP92_008635, HPP92_008971, HPP92_009006, HPP92_009349, HPP92_009665, HPP92_009800, HPP92_009835,
HPP92_009876, HPP92_010177, HPP92_010245, HPP92_010824, HPP92_010971, HPP92_012134, HPP92_012224, HPP92_012362, HPP92_012667, HPP92_012878, HPP92_012953, HPP92_013077, HPP92_013491, HPP92_013515, HPP92_014069, HPP92_014705, HPP92_014785, HPP92_014883, HPP92_014954, HPP92_015000, HPP92_015165, HPP92_015209, HPP92_015221, HPP92_015272, HPP92_015598,
HPP92_015636, HPP92_015688, HPP92_015887, HPP92_015897, HPP92_015898, HPP92_015909, HPP92_015945, HPP92_015957, HPP92_015982, HPP92_016121, HPP92_016182, HPP92_016383, HPP92_016485, HPP92_016499, HPP92_016520, HPP92_016563, HPP92_016754, HPP92_017015, HPP92_017052, HPP92_017087, HPP92_017628, HPP92_017743, HPP92_017776, HPP92_018217, HPP92_018386,
HPP92_018490, HPP92_018535, HPP92_019240, HPP92_019261, HPP92_019391, HPP92_019433, HPP92_019451, HPP92_019500, HPP92_019757, HPP92_019953, HPP92_020222, HPP92_020284, HPP92_020428, HPP92_020430, HPP92_020880, HPP92_020886, HPP92_021482, HPP92_021622, HPP92_021696, HPP92_021707, HPP92_022117, HPP92_022166, HPP92_022255, HPP92_022258, HPP92_022265,
HPP92_022641, HPP92_022812, HPP92_022919, HPP92_022931, HPP92_022943, HPP92_023569, HPP92_023830, HPP92_023891, HPP92_024114, HPP92_024119, HPP92_024280, HPP92_024318, HPP92_024335, HPP92_024513, HPP92_025000, HPP92_025004, HPP92_025043, HPP92_025097, HPP92_025136, HPP92_025360, HPP92_025442, HPP92_025491, HPP92_025877, HPP92_025949, HPP92_025993,
HPP92_026045, HPP92_026426, HPP92_026734, HPP92_027289, HPP92_027295, HPP92_027632, HPP92_027972, HPP92_027973, HPP92_028097, HPP92_028389, HPP92_028401, HPP92_028424, HPP92_028439

Photosynthesis > calvin cycle (34):
- HPP92_019287
- HPP92_019372
- HPP92_020819
- HPP92_010508
- HPP92_000667
- HPP92_000848
- HPP92_010942
- HPP92_028408
- HPP92_022103
- HPP92_028398
- HPP92_021576
- HPP92_011000
- HPP92_020144
- HPP92_020880
- HPP92_025973
- HPP92_019453
- HPP92_008587
- HPP92_025708
- HPP92_020886
- HPP92_014705
- HPP92_001009
- HPP92_009049
- HPP92_027364
- HPP92_027728
- HPP92_022112
- HPP92_025781
- HPP92_020689
- HPP92_017648
- HPP92_015300
- HPP92_015165
- HPP92_023894
- HPP92_025679
- HPP92_024873
- HPP92_015335

Photosynthesis > photorespiration (18):
- HPP92_003933
- HPP92_013585
- HPP92_021609
- HPP92_022190
- HPP92_018273
- HPP92_006466
- HPP92_004130
- HPP92_019386
- HPP92_018625
- HPP92_011544
- HPP92_013746
- HPP92_027480
- HPP92_026389
- HPP92_011481
- HPP92_021389
- HPP92_015251
- HPP92_017704
- HPP92_001014

Photosynthesis > CAM/C4 photosynthesis (6):
- HPP92_005138
- HPP92_007446
- HPP92_008219
- HPP92_008606
- HPP92_011592
- HPP92_024758

Photosynthesis > carbon dioxide-bicarbonate interconversion (11):
HPP92_002306, HPP92_003761, HPP92_004241, HPP92_004263, HPP92_006205, HPP92_006350, HPP92_008041, HPP92_009045, HPP92_009954, HPP92_012782, HPP92_020277

Identifier: 1
Child terms with annotated genes: Photosynthesis > photophosphorylation (163); Photosynthesis > calvin cycle (34); Photosynthesis > photorespiration (18); Photosynthesis > CAM/C4 photosynthesis (6); Photosynthesis > carbon dioxide-bicarbonate interconversion (11)
